# Necroptosis - Caretta caretta (Loggerhead turtle)
KEGG pathway ccay04217
Organism: Caretta caretta (Loggerhead turtle) (Eukaryotes > Animals > Reptiles > Testudines)
Projected from a reference pathway through KEGG orthologs, so not all of it need apply to this organism.
Class: Cellular Processes > Cell growth and death

Interactions and regulation (reference wiring, genes placed by orthology):
  Key: -> activation, -| inhibition, => induced expression, =| repressed expression, --- binding, -+- dissociation, ..> indirect effect, -/- lost interaction, ... state change.
  TNF/125621277 [TNF] -> TNFRSF1A
  TNFRSF1A -> TRADD
  TRADD --- TRAF2/TRAF5; RIPK1
  TRAF2/TRAF5 --- the complex of BIRC2/XIAP + RBCK1/RNF31
  the complex of BIRC2/XIAP + RBCK1/RNF31 -| RIPK1 (ubiquitination)
  TNFSF10 -> 125638618 [TNFRSF10A_B]
  125638618 [TNFRSF10A_B] -> RIPK1
  RBCK1/RNF31 --- BIRC2/XIAP; SPATA2L/SPATA2
  SPATA2L/SPATA2 -> CYLD/125622328 [CYLD]/125632912 [CYLD]
  CYLD/125622328 [CYLD]/125632912 [CYLD] -> RIPK1
  RIPK1 -> RIPK3 (phosphorylation)
  RIPK3 -> CYBB
  RIPK3 -> CAMK2B group (CAMK2B, CAMK2D, CAMK2G, CAMK2A); GLUD1/125641269 [GLUD1_2]; GLUL/125623558 [glnA]; PYGB/PYGL/PYGM; MLKL (phosphorylation)
  RIPK3 -> Calcium cation (indirect effect)
  RIPK3 -> SMPD1; MAPK10/MAPK8/MAPK9 (indirect effect)
  CYBB -> CAMK2B group
  CAMK2B group -> the complex of SLC25A31 group (SLC25A31, SLC25A4, SLC25A6, SLC25A5) + VDAC1/VDAC2/VDAC3 + PPID (indirect effect)
  MAPK10/MAPK8/MAPK9 -| FTL group (FTL, FTH1, 125620599 [FTH1], 125620600 [FTH1], 125620601 [FTH1], 125620602 [FTH1], 125620603 [FTH1], 125620604 [FTH1], 125620605 [FTH1], 125620607 [FTH1], 125620608 [FTH1], 125620609 [FTH1], 125635694 [FTH1], 125638722 [FTH1], 125639468 [FTH1], 125641850 [FTH1]) (indirect effect)
  Calcium cation -> PLA2G4B group (PLA2G4B, PLA2G4F, PLA2G4A, 125622500 [PLA2G4], 125622603 [PLA2G4], 125629477 [PLA2G4], 125638443 [PLA2G4], 125638717 [PLA2G4], 125638718 [PLA2G4], 125638794 [PLA2G4], 125638809 [PLA2G4], 125639120 [PLA2G4]); CAPN11/CAPN1/CAPN2
  MLKL -> PGAM5; 125638532 [NLRP3]
  125638532 [NLRP3] --- the complex of 125638280 [PYCARD] + 125623888 [CASP1]
  PGAM5 -> DNM1L/125628046 [DNM1L] (dephosphorylation)
  FADD --- CASP8/125644921 [CASP8]
  CASP8/125644921 [CASP8] -| CYLD/125622328 [CYLD]/125632912 [CYLD]; RIPK1; RIPK3
  CFLAR -| CASP8/125644921 [CASP8]
  the complex of VDAC1/VDAC2/VDAC3 + PPID --- SLC25A31 group
  FASLG -> FAS
  IFNG/125637195 [IFNA] -> IFNAR1 group (IFNAR1, IFNAR2, IFNGR1, IFNGR2)
  IFNAR1 group -> JAK1 group (JAK1, JAK2, JAK3, TYK2)
  JAK1 group -> STAT1 group (STAT1, STAT2, STAT3, STAT4, STAT5B, STAT6, 125626678 [STAT5B])
  STAT1 group => EIF2AK2; RIPK1
  RIPK1 -| SLC25A31 group (indirect effect)
  EIF2AK2 -> RIPK1
  TLR4 -> TICAM2
  TICAM2 -> TICAM1
  TICAM1 -> RIPK3
  IRF9 --- STAT1 group
  USP21 -> RIPK1
  SQSTM1 -> RIPK1
  HSP90AB1/HSP90AA1 -> RIPK1; RIPK3
  ZBP1 -> RIPK3
  TNFAIP3 -| RIPK3
  PARP1 -> Calcium cation
  CAPN11/CAPN1/CAPN2 -> BID
  TLR3 -> TICAM1
  HSP90AB1/HSP90AA1 -> MLKL
  H2AX group (H2AX, H2AZ2, H2AZ1, MACROH2A2, MACROH2A1, 125623212 [H2A], 125623215 [H2A], 125628325 [H2A], 125628326 [H2A], 125628327 [H2A], 125628329 [H2A], 125628544 [H2A], 125630002 [H2A], 125630003 [H2A], 125630004 [H2A], 125630005 [H2A], 125630006 [H2A], 125630007 [H2A], 125630008 [H2A], 125630040 [H2A], 125633032 [H2A], 125638803 [H2A], 125639657 [H2A], 125639943 [H2A], 125639951 [H2A]) --- the complex of AIFM1 + PPIA
  CHMP2A group (CHMP2A, CHMP2B, CHMP4B, CHMP4C, CHMP6, VPS4B, VPS4A, CHMP1A, CHMP1B, CHMP5, CHMP7) --- MLKL
  MLKL -> TRPM7
  125623888 [CASP1] -> 125626342 [IL1B]

Genes:
  GLUD1 (125640564): glutamate dehydrogenase 1, mitochondrial [K00261; EC 1.4.1.3]
  125641269: glutamate dehydrogenase, mitochondrial-like isoform X1 [K00261; EC 1.4.1.3]
  125620599: ferritin heavy chain A-like [K00522; EC 1.16.3.1]
  125620600: ferritin heavy chain A-like [K00522; EC 1.16.3.1]
  125620601: ferritin heavy chain A-like [K00522; EC 1.16.3.1]
  125620602: ferritin heavy chain A isoform X1 [K00522; EC 1.16.3.1]
  125620603: ferritin heavy chain A-like [K00522; EC 1.16.3.1]
  125620604: ferritin heavy chain A-like [K00522; EC 1.16.3.1]
  125620605: ferritin heavy chain A-like [K00522; EC 1.16.3.1]
  125620607: ferritin heavy chain A-like [K00522; EC 1.16.3.1]
  125620608: ferritin heavy chain A-like [K00522; EC 1.16.3.1]
  125620609: ferritin heavy chain A-like [K00522; EC 1.16.3.1]
  FTL (125628151): ferritin light chain [K00522; EC 1.16.3.1]
  125635694: ferritin heavy chain-like [K00522; EC 1.16.3.1]
  FTH1 (125637826): ferritin heavy chain [K00522; EC 1.16.3.1]
  125638722: ferritin heavy chain-like [K00522; EC 1.16.3.1]
  125639468: LOW QUALITY PROTEIN: ferritin heavy chain-like [K00522; EC 1.16.3.1]
  125641850: ferritin heavy chain-like [K00522; EC 1.16.3.1]
  PYGB (125633241): glycogen phosphorylase, brain form isoform X1 [K00688; EC 2.4.1.1]
  PYGL (125637991): glycogen phosphorylase, liver form [K00688; EC 2.4.1.1]
  PYGM (125640234): glycogen phosphorylase, muscle form [K00688; EC 2.4.1.1]
  CAPN11 (125633779): calpain-11 [K01367; EC 3.4.22.52]
  CAPN1 (125639557): calpain-1 catalytic subunit isoform X1 [K01367; EC 3.4.22.52]
  125623888: caspase-1-like [K01370; EC 3.4.22.36]
  125623558: glutamine synthetase [K01915; EC 6.3.1.2]
  GLUL (125640908): glutamine synthetase [K01915; EC 6.3.1.2]
  BCL2 (125632069): apoptosis regulator Bcl-2 [K02161]
  FADD (125638669): FAS-associated death domain protein [K02373]
  RIPK1 (125632091): receptor-interacting serine/threonine-protein kinase 1 [K02861; EC 2.7.11.1]
  TNF (125621230): tumor necrosis factor superfamily, member 2 [K03156]
  125621277: tumor necrosis factor superfamily, member 2 [K03156]
  TNFRSF1A (125621893): tumor necrosis factor receptor superfamily member 1A isoform X1 [K03158]
  TRADD (125645273): tumor necrosis factor receptor type 1-associated DEATH domain protein [K03171]
  TRAF2 (125623442): TNF receptor-associated factor 2 isoform X1 [K03173; EC 2.3.2.27]
  PPIA (125626344): peptidyl-prolyl cis-trans isomerase A [K03767; EC 5.2.1.8]
  CAPN2 (125633672): calpain-2 catalytic subunit [K03853; EC 3.4.22.53]
  HSP90AB1 (125633773): heat shock protein HSP 90-beta [K04079]
  HSP90AA1 (125637567): heat shock protein HSP 90-alpha [K04079]
  FASLG (125641749): tumor necrosis factor ligand superfamily member 6 [K04389]
  FAS (125639641): tumor necrosis factor receptor superfamily member 6 [K04390]
  125644921: caspase-8-like [K04398; EC 3.4.22.61]
  CASP8 (125644922): caspase-8 [K04398; EC 3.4.22.61]
  MAPK10 (125635834): mitogen-activated protein kinase 10 isoform X1 [K04440; EC 2.7.11.24]
  MAPK8 (125640528): mitogen-activated protein kinase 8 isoform X1 [K04440; EC 2.7.11.24]
  MAPK9 (125640964): mitogen-activated protein kinase 9 isoform X1 [K04440; EC 2.7.11.24]
  JAK2 (125636763): tyrosine-protein kinase JAK2 isoform X1 [K04447; EC 2.7.10.2]
  CAMK2B (125626428): calcium/calmodulin-dependent protein kinase type II subunit beta isoform X1 [K04515; EC 2.7.11.17]
  CAMK2D (125635283): calcium/calmodulin-dependent protein kinase type II subunit delta isoform X1 [K04515; EC 2.7.11.17]
  CAMK2G (125640510): calcium/calmodulin-dependent protein kinase type II subunit gamma isoform X1 [K04515; EC 2.7.11.17]
  CAMK2A (125641039): calcium/calmodulin-dependent protein kinase type II subunit alpha isoform X1 [K04515; EC 2.7.11.17]
  125626342: interleukin-1 beta-like isoform X1 [K04519]
  IFNG (125630233): interferon gamma [K04687]
  STAT3 (125626679): signal transducer and activator of transcription 3 isoform X1 [K04692]
  IRF9 (125622332): interferon regulatory factor 9 isoform X1 [K04693]
  TNFSF10 (125642690): tumor necrosis factor ligand superfamily member 10 isoform X1 [K04721]
  125638618: tumor necrosis factor receptor superfamily member 6-like isoform X1 [K04722]
  CFLAR (125644796): CASP8 and FADD-like apoptosis regulator [K04724]
  XIAP (125642440): E3 ubiquitin-protein ligase XIAP isoform X1 [K04725; EC 2.3.2.27]
  BID (125625958): BH3 interacting domain death agonist [K04726]
  AIFM1 (125642226): apoptosis-inducing factor 1 [K04727; EC 1.-.-.-]
  TRPM7 (125643965): transient receptor potential cation channel subfamily M member 7 isoform X1 [K04982; EC 2.7.11.1]
  IFNAR1 (125644257): interferon receptor 1 [K05130]
  IFNAR2 (125644279): interferon receptor 2 [K05131]
  IFNGR1 (125634132): interferon gamma receptor 1 [K05132]
  IFNGR2 (125644251): interferon gamma receptor 2 [K05133]
  TLR3 (125635822): toll-like receptor 3 [K05401]
  TICAM2 (125637159): TRIF-related adaptor molecule [K05409]
  125637195: interferon beta-like [K05414]
  TICAM1 (125626953): toll-like receptor adapter molecule 1 [K05842]
  VDAC1 (125641618): voltage-dependent anion-selective channel protein 1 isoform X1 [K05862]
  SLC25A31 (125635530): ADP/ATP translocase 4 [K05863]
  SLC25A4 (125635808): ADP/ATP translocase 1 [K05863]
  SLC25A6 (125640751): ADP/ATP translocase 3 [K05863]
  SLC25A5 (125642881): ADP/ATP translocase 2 [K05863]
  PPID (125635627): peptidyl-prolyl cis-trans isomerase D isoform X1 [K05864; EC 5.2.1.8]
  125622328: ubiquitin carboxyl-terminal hydrolase CYLD-like isoform X1 [K08601; EC 3.4.19.12]
  125632912: ubiquitin carboxyl-terminal hydrolase CYLD-like [K08601; EC 3.4.19.12]
  CYLD (125645384): ubiquitin carboxyl-terminal hydrolase CYLD isoform X1 [K08601; EC 3.4.19.12]
  RIPK3 (125622323): receptor-interacting serine/threonine-protein kinase 3 isoform X1 [K08847; EC 2.7.11.1]
  MLKL (125620871): mixed lineage kinase domain-like protein [K08849; EC 2.7.11.1]
  TRAF5 (125633598): TNF receptor-associated factor 5 isoform X1 [K09849]
  TLR4 (125623505): toll-like receptor 4 [K10160]
  RBCK1 (125622660): ranBP-type and C3HC4-type zinc finger-containing protein 1 isoform X1 [K10630; EC 2.3.2.31]
  HMGB1 (125635280): high mobility group protein B1 [K10802]
  JAK1 (125640792): tyrosine-protein kinase JAK1 isoform X1 [K11217; EC 2.7.10.2]
  JAK3 (125627125): LOW QUALITY PROTEIN: tyrosine-protein kinase JAK3 [K11218; EC 2.7.10.2]
  TYK2 (125627375): non-receptor tyrosine-protein kinase TYK2 [K11219; EC 2.7.10.2]
  STAT1 (125644935): signal transducer and activator of transcription 1-alpha\/beta isoform X1 [K11220]
  STAT2 (125627841): signal transducer and activator of transcription 2 isoform X1 [K11221]
  STAT4 (125645003): signal transducer and activator of transcription 4 [K11222]
  STAT5B (125626677): signal transducer and activator of transcription 5B isoform X1 [K11224]
  125626678: LOW QUALITY PROTEIN: signal transducer and activator of transcription 5B-like [K11224]
  STAT6 (125627541): signal transducer and activator of transcription 6 isoform X1 [K11225]
  125623212: late histone H2A.2.2-like [K11251]
  125623215: late histone H2A.2.2-like [K11251]
  H2AX (125625529): histone H2A [K11251]
  H2AZ2 (125626525): histone H2A.V [K11251]
  125628325: histone H2A type 2-C-like [K11251]
  125628326: histone H2A.J-like [K11251]
  125628327: histone H2A.J-like [K11251]
  125628329: histone H2A type 2-C-like [K11251]
  125628544: histone H2A.J-like [K11251]
  125630002: histone H2A.J-like [K11251]
  125630003: histone H2A.J [K11251]
  125630004: histone H2A.J [K11251]
  125630005: histone H2A.J [K11251]
  125630006: histone H2A.J [K11251]
  125630007: histone H2A type 2-C [K11251]
  125630008: histone H2A.J [K11251]
  125630040: histone H2A-beta, sperm-like [K11251]
  125633032: histone H2A-like [K11251]
  H2AZ1 (125635225): histone H2A.Z [K11251]
  125638803: late histone H2A.1-like [K11251]
  125639657: histone H2A type 2-B [K11251]
  125639943: histone H2A-beta, sperm-like [K11251]
  125639951: histone H2A-beta, sperm-like [K11251]
  MACROH2A2 (125640050): core histone macro-H2A.2 [K11251]
  MACROH2A1 (125641052): core histone macro-H2A.1 isoform X1 [K11251]
  TNFAIP3 (125634129): tumor necrosis factor alpha-induced protein 3 isoform X1 [K11859; EC 3.4.19.12]
  RNF31 (125622245): LOW QUALITY PROTEIN: E3 ubiquitin-protein ligase RNF31 [K11974; EC 2.3.2.31]
  CHMP2A (125627985): charged multivesicular body protein 2a [K12191]
  CHMP2B (125644688): charged multivesicular body protein 2b isoform X1 [K12192]
  CHMP4B (125622288): charged multivesicular body protein 4b isoform X1 [K12194]
  CHMP6 (125621713): charged multivesicular body protein 6 [K12195]
  VPS4B (125632060): vacuolar protein sorting-associated protein 4B [K12196]
  VPS4A (125645314): vacuolar protein sorting-associated protein 4A isoform X1 [K12196]
  CHMP1A (125620921): charged multivesicular body protein 1a isoform X1 [K12197]
  CHMP1B (125642638): charged multivesicular body protein 1b [K12197]
  CHMP5 (125631902): charged multivesicular body protein 5 [K12198]
  SMPD1 (125638538): sphingomyelin phosphodiesterase [K12350; EC 3.1.4.12]
  125638280: apoptosis-associated speck-like protein containing a CARD [K12799]
  125638532: NACHT, LRR and PYD domains-containing protein 3-like [K12800]
  ZBP1 (125622367): Z-DNA binding protein 1 [K12965]
  SQSTM1 (125641938): sequestosome-1 isoform X1 [K14381]
  VDAC2 (125639607): voltage-dependent anion-selective channel protein 2 isoform X1 [K15040]
  VDAC3 (125626302): voltage-dependent anion-selective channel protein 3 isoform X1 [K15041]
  CHMP7 (125626403): charged multivesicular body protein 7 isoform X1 [K15053]
  PGAM5 (125623023): serine/threonine-protein phosphatase PGAM5, mitochondrial isoform X1 [K15637; EC 3.1.3.16]
  BIRC2 (125633882): inhibitor of apoptosis protein-like [K16060]
  EIF2AK2 (125633838): interferon-induced, double-stranded RNA-activated protein kinase isoform X1 [K16195; EC 2.7.11.1]
  125622500: LOW QUALITY PROTEIN: cytosolic phospholipase A2 gamma-like [K16342; EC 3.1.1.4]
  125622603: cytosolic phospholipase A2 gamma-like [K16342; EC 3.1.1.4]
  125629477: LOW QUALITY PROTEIN: cytosolic phospholipase A2 gamma-like [K16342; EC 3.1.1.4]
  125638443: cytosolic phospholipase A2 epsilon-like [K16342; EC 3.1.1.4]
  125638717: cytosolic phospholipase A2 epsilon-like [K16342; EC 3.1.1.4]
  125638718: cytosolic phospholipase A2 epsilon-like [K16342; EC 3.1.1.4]
  PLA2G4B (125638719): cytosolic phospholipase A2 beta [K16342; EC 3.1.1.4]
  PLA2G4F (125638793): cytosolic phospholipase A2 zeta [K16342; EC 3.1.1.4]
  125638794: cytosolic phospholipase A2 zeta-like [K16342; EC 3.1.1.4]
  125638809: cytosolic phospholipase A2 epsilon-like [K16342; EC 3.1.1.4]
  125639120: cytosolic phospholipase A2 epsilon-like [K16342; EC 3.1.1.4]
  PLA2G4A (125641530): cytosolic phospholipase A2 isoform X1 [K16342; EC 3.1.1.4]
  DNM1L (125626680): dynamin-1-like protein isoform X1 [K17065; EC 3.6.5.5]
  125628046: dynamin-1-like protein isoform X1 [K17065; EC 3.6.5.5]
  SPATA2L (125620584): spermatogenesis-associated protein 2 [K17595]
  SPATA2 (125622264): spermatogenesis-associated protein 2 [K17595]
  CYBB (125642567): NADPH oxidase 2 [K21421; EC 1.-.-.-]
  USP21 (125625548): ubiquitin carboxyl-terminal hydrolase 21 isoform X1 [K21634; EC 3.4.19.12]
  PARP1 (125633697): poly [ADP-ribose] polymerase 1 [K24070; EC 2.4.2.30]
  CHMP4C (125632598): charged multivesicular body protein 4c [K24782]
